# Protein modification > phosphorylation > protein kinase (BUD32)

Organism: Zea mays
Source: MapMan bin assignment (PLAZA 5.0)

Genes assigned to this bin (3):
- Zm00001eb031460
- LOC100280033 (uncharacterized LOC100280033)
- Zm00001eb432290

Identifier: 18.4.9
Parent bin: Protein modification > phosphorylation
